Pathway: Biotin metabolism - Penaeus monodon (black tiger shrimp)
KEGG pathway pmoo00780
Organism: Penaeus monodon (black tiger shrimp) (Eukaryotes > Animals > other Arthropods > Crustaceans)
The steps and any description are KEGG's general ones. This genome's genes are matched to them by orthology.
Class: Metabolism > Metabolism of cofactors and vitamins

Reactions:
  Malonyl-[acp] methyl ester => 3-Ketoglutaryl-[acp] methyl ester. Malonyl-[acp] methyl ester + Malonyl-[acyl-carrier protein] <=> 3-Ketoglutaryl-[acp] methyl ester + CO2 + Acyl-carrier protein (R10115, EC 2.3.1.179). Catalysed by 3-oxoacyl-[acyl-carrier-protein] synthase II: 119590621.
  Glutaryl-[acp] methyl ester => 3-Ketopimeloyl-[acp] methyl ester. Glutaryl-[acp] methyl ester + Malonyl-[acyl-carrier protein] <=> 3-Ketopimeloyl-[acp] methyl ester + CO2 + Acyl-carrier protein (R10119, EC 2.3.1.179). Catalysed by 3-oxoacyl-[acyl-carrier-protein] synthase II: 119590621.
